# Fatty acid degradation - Actinobacillus delphinicola
KEGG pathway adp00071
Organism: Actinobacillus delphinicola (Prokaryotes > Bacteria > other Gammaproteobacteria > Actinobacillus)
Genes are placed on KEGG's reference pathway by orthology. The organism may not use every step.
Class: Metabolism > Lipid metabolism

Reactions
* Hexadecanoic acid <=> Palmitoyl-CoA. ATP + Hexadecanoic acid + CoA <=> AMP + Palmitoyl-CoA + Diphosphate (R01280, EC 6.2.1.3). Catalysed by long-chain-fatty-acid---CoA ligase: fAA1 (NCTC12871_00524), lcfA (NCTC12871_01504).
* Primary alcohol <=> Aldehyde. Primary alcohol + NAD+ <=> Aldehyde + NADH + H+ (R00623, EC 1.1.1.1). Catalysed by S-(hydroxymethyl)glutathione dehydrogenase / alcohol dehydrogenase: adh1 (NCTC12871_00440); alcohol dehydrogenase: adhB (NCTC12871_01188).

Modules complete in this genome
* beta-Oxidation, acyl-CoA synthesis (M00086)
